Organism: Vaccinium macrocarpon
Source: MapMan bin assignment (PLAZA 5.0)

Genes assigned to this bin (1):
- vmacro20635

MapMan bin: Cell cycle organisation > mitosis and meiosis > meiotic recombination > meiotic initiation > transcription factor (MMD1/DUET)
Identifier: 13.3.5.1.3
Parent bin: Cell cycle organisation > mitosis and meiosis > meiotic recombination > meiotic initiation
